AGORA2 Bacteroides nordii ERR2221135: CoA synthesis
Organism: Bacteroides nordii ERR2221135
10 reactions and 8 genes.

1. acyl-carrier protein synthase (ACPS1), EC 2.7.8.7
   apoprotein + CoA => acyl carrier protein + H+ + adenosine 3,5-bismonophosphate(4-)  (cytosol)

2. 3-methyl-2-oxobutanoate hydroxymethyltransferase (MOHMT), EC 2.1.2.11
   3-methyl-2-oxobutanoate + H2O + 5,10-Methylenetetrahydrofolate => 2-Dehydropantoate + 5,6,7,8-Tetrahydrofolate  (cytosol)
   Genes: ERR2221135.contigs.RAST.CDS.4540

3. 2 dehydropantoate 2 reductase (DPRr), EC 1.1.1.169
   2-Dehydropantoate + H+ + NADPH <=> NADP+ + (R)-Pantoate  (cytosol)
   Genes: ERR2221135.contigs.RAST.CDS.3154 or ERR2221135.contigs.RAST.CDS.942

4. pantothenate synthase (PANTS), EC 6.3.2.1
   beta-alanine + ATP + (R)-Pantoate => AMP + H+ + (R)-Pantothenate + Diphosphate  (cytosol)
   Genes: ERR2221135.contigs.RAST.CDS.3225

5. Pantothenate Kinase (PNTK), EC 2.7.1.33
   ATP + (R)-Pantothenate => D-4-Phosphopantothenate + ADP + H+  (cytosol)
   Genes: ERR2221135.contigs.RAST.CDS.1129

6. Phosphopantothenate-Cysteine Ligase (PPNCL3), EC 6.3.2.-, 6.3.2.5
   D-4-Phosphopantothenate + ATP + L-cysteine => N-((R)-4-Phosphopantothenoyl)-L-cysteine + AMP + H+ + Diphosphate  (cytosol)
   Genes: ERR2221135.contigs.RAST.CDS.3688

7. Phosphopantothenoylcysteine Decarboxylase (PPCDC), EC 4.1.1.36
   N-((R)-4-Phosphopantothenoyl)-L-cysteine + H+ => CO2 + Pantetheine 4-phosphate  (cytosol)
   Genes: ERR2221135.contigs.RAST.CDS.3688 and ERR2221135.contigs.RAST.CDS.3688

8. Phosphopantetheine Adenylyltransferase (Ec 2.7.7.3) (PTPAT)
   ATP + H+ + Pantetheine 4-phosphate => Dephospho-CoA + Diphosphate  (cytosol)
   Genes: ERR2221135.contigs.RAST.CDS.2644

9. Dephospho Coenzyme A Kinase (DPCOAK), EC 2.7.1.24
   ATP + Dephospho-CoA => ADP + CoA + H+  (cytosol)
   Genes: ERR2221135.contigs.RAST.CDS.3128

10. (R)-4-Phosphopantothenate:L-Cysteine Ligase Ec:6.3.2.5 (r0671)
   D-4-Phosphopantothenate + CTP + L-cysteine => N-((R)-4-Phosphopantothenoyl)-L-cysteine + CMP + H+ + Diphosphate  (cytosol)
   Genes: ERR2221135.contigs.RAST.CDS.3688

Genes: ERR2221135.contigs.RAST.CDS.3128, ERR2221135.contigs.RAST.CDS.3154, ERR2221135.contigs.RAST.CDS.942, ERR2221135.contigs.RAST.CDS.4540, ERR2221135.contigs.RAST.CDS.3225, ERR2221135.contigs.RAST.CDS.1129, ERR2221135.contigs.RAST.CDS.3688, ERR2221135.contigs.RAST.CDS.2644